A KEGG organism pathway
Organism: Piscinibacterium candidicorallinum (Prokaryotes > Bacteria > Betaproteobacteria > Piscinibacterium)
Projected from a reference pathway through KEGG orthologs, so not all of it need apply to this organism.
Only part of this genome's gene assignments is listed here.

Reactions:
* 3,4-Dihydroxybenzoate => 3-Carboxy-cis,cis-muconate. 3,4-Dihydroxybenzoate + Oxygen <=> 3-Carboxy-cis,cis-muconate (R01631, EC 1.13.11.3). Catalysed by protocatechuate 3,4-dioxygenase, beta subunit: ACMDW7_14860.

The pathway described above: Polycyclic aromatic hydrocarbon degradation - Piscinibacterium candidicorallinum
KEGG pathway pcaz00624
Class: Metabolism > Xenobiotics biodegradation and metabolism
